Glycerol fermentation in Cordyceps militaris CM01

Class: Polyol metabolism. Proteins placed by automatic annotation (unreviewed entries).

Sub-pathway: glycerone phosphate from glycerol (oxidative route)
Step 2 of 2: glycerone kinase (EC 2.7.1.29); triokinase (EC 2.7.1.28). Genes: CCM_01642 (G3J684), CCM_03212 (G3J9G3), CCM_08253 (G3JT63)
  dihydroxyacetone + ATP = dihydroxyacetone phosphate + ADP + H(+) [RHEA:15773]
  D-glyceraldehyde + ATP = D-glyceraldehyde 3-phosphate + ADP + H(+) [RHEA:13941]
